Organism: Secale cereale
Source: MapMan bin assignment (PLAZA 5.0)

Genes assigned to this bin (4):
GWHGASIY034261, GWHGASIY020309, GWHGASIY034263, GWHGASIY034260

MapMan bin: Solute transport > carrier-mediated transport > IT superfamily > phosphate transporter (PHO)
Identifier: 24.2.7.4
Parent bin: Solute transport > carrier-mediated transport > IT superfamily
